DUMP biosynthesis in Kribbella italica

Class: Pyrimidine metabolism. Proteins placed by automatic annotation (unreviewed entries).

Sub-pathway: dUMP from dCTP
Step 1 of 1: dCTP deaminase (dUMP-forming) (EC 3.5.4.30). Genes: dcd (HDA39_005686, A0A7W9MX32)
  dCTP + 2 H2O = dUMP + NH4(+) + diphosphate [RHEA:19205]

Sub-pathway: dUMP from dCTP (dUTP route)
Step 2 of 2: dUTP diphosphatase (EC 3.6.1.23). Genes: dut (HDA39_001434, A0A7W9J3X7)
  dUTP + H2O = dUMP + diphosphate + H(+) [RHEA:10248]
